Cobalamin transport and metabolism - Arsenicicoccus sp. oral taxon 190
KEGG pathway ars04980
Organism: Arsenicicoccus sp. oral taxon 190 (Prokaryotes > Bacteria > Actinomycetota > Arsenicicoccus)
Derived from the reference map by orthology, which does not show that the pathway is active here.
Class: Organismal Systems > Digestive system

Interactions and regulation (reference wiring, genes placed by orthology)
- Key: -> activation, -| inhibition, => induced expression, =| repressed expression, --- binding, -+- dissociation, ..> indirect effect, -/- lost interaction, ... state change.
- ADJ73_15710 [MMAB] -> Cob(II)alamin (binding/association)
- Cobamide coenzyme --- ADJ73_15630 [MMAA]

Genes
- ADJ73_15710: Cob(I)yrinic acid a,c-diamide adenosyltransferase [K00798; EC 2.5.1.17]
- ADJ73_15630: transporter [K07588; EC 3.6.5.-]
- ADJ73_12720: methionine synthase [K00548; EC 2.1.1.13]
